Fructose and mannose metabolism in Flavonifractor sp. 2789STDY5834931 / Clostridiales bacterium CCNA10 (metagenomic species pangenome msp_0342)
Subsystem of Gut microbiome atlas model msp_0342, a genome-scale metabolic model of Flavonifractor sp. 2789STDY5834931 / Clostridiales bacterium CCNA10 (metagenomic species pangenome msp_0342). It holds 7 reactions.
The model file names no subsystems; reactions are grouped by the subsystem or pathway that their identifiers have in BiGG, VMH, KEGG or MetaCyc, so a group may be only a fragment of its pathway.

- NAD + Sorbitol <-> NADH + H+ + D-Fructose in the cytosol. D-Glucitol:NAD+ 2-oxidoreductase (EC 1.1.1.14, 1.1.1.15), no gene assigned.
- D-fructose-1-phosphate -> Glycerone-phosphate + D-Glyceraldehyde in the cytosol. D-Fructose 1-phosphate D-glyceraldehyde-3-phosphate-lyase (EC 4.1.2.13), no gene assigned.
- L-Fuculose1-phosphate <-> Glycerone-phosphate + L-Lactaldehyde in the cytosol. L-Fuculose-1-phosphate lactaldehyde-lyase (EC 4.1.2.17), no gene assigned.
- ATP + L-Rhamnulose <-> ADP + L-Rhamnulose 1-phosphate in the cytosol. ATP:L-rhamnulose 1-phosphotransferase (EC 2.7.1.5), no gene assigned.
- ATP + L-Fuculose -> ADP + L-Fuculose1-phosphate in the cytosol. ATP:L-fuculose 1-phosphotransferase (EC 2.7.1.51), no gene assigned.
- H+ + D-Mannose + Protein N-pros-phosphohistidine -> D-mannose-6-phosphate + Protein histidine in the cytosol. Protein-N(pai)-phosphohistidine:sugar N(pai)-phosphotransferase (EC 2.7.1.69), no gene assigned.
- D-mannose-6-phosphate <-> D-Mannose1-phosphate in the cytosol. D-Mannose 6-phosphate 1,6-phosphomutase (EC 5.4.2.8), no gene assigned.